# Protein homeostasis > protein quality control > ER Quality Control (ERQC) machinery > calnexin/calreticulin chaperone system > CNX-CRT cycle > lectin chaperone (CRT)

Organism: Erigeron canadensis
Source: MapMan bin assignment (PLAZA 5.0)

Genes assigned to this bin (2):
- ECA238G0762
- ECA240G4280

Identifier: 19.1.1.1.1.2
Parent bin: Protein homeostasis > protein quality control > ER Quality Control (ERQC) machinery > calnexin/calreticulin chaperone system > CNX-CRT cycle
